Organism: Spirodela polyrhiza
Source: MapMan bin assignment (PLAZA 5.0)

Genes assigned to this bin (1):
- Spipo13G0039300

MapMan bin: Nutrient uptake > nitrogen assimilation > nitrate uptake system > regulatory factor (NRT3)
Identifier: 25.1.2.6
Parent bin: Nutrient uptake > nitrogen assimilation > nitrate uptake system
